Amino acid biosynthesis

Organism: Echinochloa crus-galli
Source: Plant Reactome R-ECG-5655122; GO: amino acid biosynthetic process (GO:0008652)

Inferred computationally, by protein orthology, from the curated rice pathway; names of forms and residue numbers follow that pathway's proteins.

Part of: Amino acid metabolism
Contains the pathways:
- Alanine biosynthesis III
- Beta-alanine biosynthesis I
- Beta-alanine biosynthesis II
- Beta-alanine biosynthesis III
- Beta-alanine betaine biosynthesis
- Arginine biosynthesis
- Arginine biosynthesis II (acetyl cycle)
- Arginine degradation
- Asparagine biosynthesis
- Asparagine biosynthesis III
- Aspartate biosynthesis I
- Canavanine biosynthesis
- Citrulline biosynthesis
- Cysteine biosynthesis I
- Glutamate biosynthesis I
- Glutamate biosynthesis IV
- Glutamate biosynthesis V
- Glutamine biosynthesis I
- Glycine biosynthesis I
- Histidine biosynthesis I
- Homocysteine biosynthesis
- Homoserine biosynthesis
- Isoleucine biosynthesis from threonine
- Leucine biosynthesis
- Lysine biosynthesis I
- Lysine biosynthesis II
- Lysine biosynthesis VI
- Methionine biosynthesis II
- Ornithine biosynthesis
- Phenylalanine biosynthesis I
- Tryptophan biosynthesis
- Proline biosynthesis I
- Proline biosynthesis V (from arginine)
- Threonine biosynthesis from homoserine
- Valine biosynthesis
- Chorismate biosynthesis
- Glycine betaine biosynthesis III

Genes (sub-pathways included) (449): scaffold1.1600, scaffold1.17, scaffold1.197, scaffold1.345, scaffold1.35, scaffold1.415, scaffold1.8, scaffold10.446, scaffold100.249, scaffold101.236, scaffold102.39, scaffold1021.2, scaffold104.120, scaffold104.121, scaffold104.136, scaffold104.52, scaffold105.249, scaffold106.213, scaffold106.215, scaffold108.20, scaffold108.234, scaffold108.43, scaffold108.7, scaffold109.161, scaffold109.275, scaffold109.286, scaffold109.86, scaffold11.514, scaffold11.610, scaffold111.17, scaffold113.138, scaffold113.66, scaffold114.194, scaffold116.83, scaffold117.198, scaffold118.147, scaffold118.232, scaffold118.73, scaffold119.165, scaffold12.160, scaffold12.561, scaffold12.564, scaffold12.69, scaffold120.383, scaffold121.145, scaffold121.15, scaffold122.270, scaffold122.48, scaffold122.57, scaffold122.63, scaffold122.77, scaffold123.198, scaffold124.246, scaffold124.289, scaffold125.103, scaffold126.13, scaffold127.24, scaffold127.262, scaffold129.58, scaffold13.1061, scaffold13.200, scaffold13.842, scaffold13.993, scaffold130.100, scaffold130.73, scaffold131.105, scaffold131.112, scaffold134.36, scaffold135.103, scaffold136.123, scaffold139.115, scaffold139.156, scaffold139.205, scaffold14.119, scaffold14.652, scaffold140.130, scaffold140.239, scaffold140.30, scaffold142.154, scaffold143.323, scaffold144.290, scaffold144.97, scaffold145.41, scaffold148.115, scaffold148.17, scaffold149.129, scaffold15.192, scaffold15.267, scaffold15.458, scaffold15.6, scaffold15.722, scaffold15.753, scaffold15.785, scaffold15.798, scaffold15.926, scaffold15.973, scaffold150.27, scaffold152.51, scaffold153.146, scaffold154.125, scaffold154.181, scaffold156.113, scaffold156.121, scaffold157.83, scaffold157.96, scaffold158.43, scaffold159.102, scaffold159.103, scaffold16.166, scaffold16.565, scaffold16.829, scaffold163.288, scaffold164.135, scaffold164.221, scaffold17.300, scaffold17.353, scaffold17.394, scaffold171.211, scaffold171.238, scaffold171.456, scaffold1718.1, scaffold172.8, scaffold174.80, scaffold176.300, scaffold176.63, scaffold179.48, scaffold179.61, scaffold18.70, scaffold18.782, scaffold182.27, scaffold183.250, scaffold183.70, scaffold184.186, scaffold184.213, scaffold184.305, scaffold184.33, scaffold189.74, scaffold19.191, scaffold193.15, scaffold194.113, scaffold194.166, scaffold194.74, scaffold199.93, scaffold2.1013, scaffold2.1025, scaffold2.1045, scaffold2.1245, scaffold2.1334, scaffold2.1460, scaffold2.20, scaffold2.209, scaffold2.411, scaffold2.455, scaffold2.461, scaffold2.7, scaffold2.744, scaffold2.747, scaffold2.913, scaffold2.935, scaffold20.17, scaffold20.341, scaffold20.750, scaffold20.776, scaffold20.78, scaffold20.913, scaffold20.921, scaffold203.124, scaffold205.147, scaffold206.79, scaffold210.160, scaffold210.41, scaffold210.64, scaffold212.140, scaffold214.18, scaffold215.10, scaffold215.66, scaffold219.50, scaffold22.122, scaffold22.181, scaffold22.226, scaffold22.270, scaffold226.107, scaffold226.48, scaffold226.49, scaffold226.90, scaffold227.20, scaffold229.115, scaffold229.142, scaffold23.37, scaffold231.154, scaffold231.170, scaffold231.39, scaffold231.92, scaffold232.19, scaffold232.27, scaffold24.107, scaffold24.174, scaffold24.7, scaffold240.96, scaffold242.136, scaffold246.59, scaffold25.386, scaffold25.677, scaffold251.2, scaffold253.117, scaffold254.18, scaffold254.85, scaffold255.57, scaffold256.18, scaffold256.89, scaffold259.113, scaffold259.14, scaffold26.321, scaffold26.496, scaffold261.186, scaffold262.102, scaffold262.157, scaffold263.63, scaffold263.67, scaffold27.331, scaffold27.86, scaffold272.7, scaffold279.64, scaffold279.73, scaffold279.80, scaffold279.93, scaffold28.478, scaffold281.102, scaffold284.105, scaffold284.58, scaffold286.56, scaffold29.713, scaffold292.25, scaffold293.54, scaffold293.55, scaffold293.72, scaffold295.70, scaffold298.79, scaffold299.38, scaffold299.46, scaffold3.1049, scaffold3.1196, scaffold3.1204, scaffold3.1339, scaffold3.19, scaffold3.336, scaffold3.598, scaffold3.822, scaffold3.906, scaffold3.917, scaffold30.10, scaffold30.231, scaffold302.15, scaffold302.62, scaffold302.73, scaffold304.29, scaffold304.32, scaffold31.118, scaffold31.200, scaffold31.573, scaffold31.96, scaffold32.311, scaffold32.425, scaffold32.617, scaffold327.27, scaffold329.12, scaffold329.40, scaffold33.118, scaffold33.253, scaffold33.48, scaffold33.504, scaffold334.28, scaffold34.104, scaffold34.333, scaffold341.10, scaffold346.26, scaffold346.81, scaffold35.229, scaffold35.36, scaffold35.414, scaffold35.540, scaffold35.702, scaffold351.28, scaffold36.440, scaffold36.789, scaffold36.826, scaffold36.874, scaffold369.59, scaffold38.279, scaffold38.328, scaffold38.35, scaffold388.31, scaffold39.378, scaffold39.483, scaffold390.4, scaffold393.37, scaffold397.5, scaffold4.484, scaffold4.735, scaffold40.198, scaffold40.321, scaffold40.382, scaffold40.445, scaffold40.74, scaffold403.37, scaffold404.51, scaffold412.31, scaffold42.136, scaffold43.11, scaffold43.266, scaffold44.255, scaffold44.467, scaffold446.9, scaffold447.2, scaffold45.13, scaffold45.152, scaffold45.19, scaffold45.201, scaffold45.442, scaffold450.18, scaffold46.297, scaffold46.314, scaffold46.379, scaffold47.192, scaffold47.295, scaffold476.14, scaffold48.161, scaffold48.167, scaffold48.254, scaffold48.479, scaffold48.524, scaffold48.661, scaffold480.1, scaffold49.314, scaffold49.414, scaffold49.473, scaffold5.266, scaffold5.44, scaffold5.47, scaffold5.473, scaffold5.626, scaffold5.734, scaffold5.842, scaffold5.845, scaffold50.147, scaffold50.242, scaffold502.16, scaffold51.227, scaffold52.138, scaffold52.155, scaffold52.157, scaffold52.219, scaffold52.287, scaffold52.351, scaffold52.399, scaffold53.311, scaffold539.10, scaffold54.178, scaffold54.190, scaffold54.295, scaffold55.135, scaffold55.298, scaffold55.399, scaffold57.10, scaffold58.218, scaffold59.120, scaffold59.124, scaffold6.33, scaffold6.421, scaffold6.786, scaffold61.285, scaffold63.40, scaffold63.44, scaffold63.542, scaffold65.228, scaffold65.454, scaffold65.535, scaffold65.78, scaffold66.258, scaffold66.86, scaffold67.274, scaffold67.319, scaffold67.327, scaffold67.329, scaffold67.46, scaffold68.240, scaffold69.7, scaffold7.16, scaffold7.59, scaffold70.163, scaffold70.510, scaffold74.10, scaffold74.46, scaffold74.91, scaffold75.227, scaffold75.344, scaffold76.353, scaffold76.83, scaffold77.88, scaffold78.273, scaffold79.151, scaffold79.34, scaffold8.719, scaffold80.118, scaffold80.188, scaffold80.241, scaffold80.95, scaffold81.11, scaffold81.288, scaffold82.245, scaffold83.108, scaffold83.458, scaffold84.24, scaffold85.114, scaffold85.208, scaffold87.353, scaffold87.53, scaffold88.270, scaffold88.274, scaffold89.255, scaffold9.220, scaffold9.230, scaffold9.385, scaffold9.395, scaffold9.40, scaffold9.98, scaffold9.991, scaffold90.21, scaffold92.252, scaffold92.26, scaffold92.318, scaffold92.80, scaffold93.231, scaffold93.246, scaffold94.198, scaffold94.24, scaffold94.91, scaffold96.151, scaffold96.374, scaffold96.376, scaffold96.60, scaffold97.132, scaffold97.22, scaffold97.381, scaffold97.401, scaffold97.41, scaffold98.131, scaffold98.191, scaffold99.102